Carbohydrate-active enzymes of one genome, by CAZy family (locus or protein name [GenBank protein]).
Glycoside Hydrolases (GH) in 320 proteins; GlycosylTransferases (GT) in 206 proteins; Polysaccharide Lyases (PL) in 14 proteins; Carbohydrate Esterases (CE) in 59 proteins; Auxiliary Activitys (AA) in 77 proteins; Carbohydrate-Binding Modules (CBM) in 35 proteins

GH2 (10): PtA15_14A78 [WAQ91197.1]; PtA15_18A112 (fragment) [WAQ93056.1]; PtB15_7B438 [WAR56589.1]; PtB15_7B435 [WAR56586.1]; PtB15_7B437 [WAR56588.1]; PtB15_18B120 (fragment) [WAR63038.1]; PtB15_14B89 [WAR61995.1]; PtA15_7A453 [WAQ86725.1]; PtA15_7A454 [WAQ86726.1]; PtA15_7A451 [WAQ86723.1]
GH3 (4): PtA15_1A55 [WAQ80717.1]; PtA15_1A56 [WAQ80718.1]; PtB15_1B46 [WAR51610.1]; PtB15_1B45 [WAR51609.1]
GH5 (45): PtA15_18A277 [WAQ93219.1]; PtA15_17A253 [WAQ92771.1]; PtA15_18A280 [WAQ93222.1]; PtA15_18A279 (fragment) [WAQ93221.1]; PtA15_18A37 [WAQ92982.1]; PtA15_18A292 [WAQ93234.1]; PtA15_18A275 [WAQ93217.1]; PtA15_14A430 [WAQ91546.1]; PtB15_6B704 [WAR55960.1]; PtB15_5B325 [WAR58093.1]; PtB15_6B700 [WAR55956.1]; PtB15_6B707 [WAR55963.1]; PtB15_7B266 [WAR56417.1]; PtB15_8B654 [WAR57602.1]; PtB15_17B269 [WAR63668.1]; PtB15_18B278 [WAR63196.1]; PtB15_18B276 [WAR63194.1]; PtB15_18B469 [WAR63383.1]; PtB15_14B443 [WAR62348.1]; PtA15_1A8 [WAQ80670.1]; PtB15_18B44 [WAR62962.1]; PtB15_9B378 [WAR60439.1]; PtB15_9B333 [WAR60394.1]; PtB15_18B297 [WAR63215.1]; PtB15_18B280 (fragment) [WAR63198.1]; PtB15_18B281 [WAR63199.1]; PtA15_3A801 [WAQ83431.1]; PtA15_4A148 [WAQ83700.1]; PtA15_4A151 [WAQ83703.1]; PtA15_5A323 [WAQ84750.1]; PtB15_6B91 [WAR55351.1]; PtB15_3B786 [WAR54272.1]; PtB15_4B168 [WAR54551.1]; PtB15_6B35 [WAR55296.1]; PtB15_6B37 [WAR55298.1]; PtB15_4B164 [WAR54547.1]; PtB15_6B36 [WAR55297.1]; PtA15_7A280 [WAQ86554.1]; PtA15_6A701 [WAQ86071.1]; PtA15_6A693 (fragment) [WAQ86063.1]; PtA15_6A698 [WAQ86068.1]; PtA15_9A394 [WAQ88267.1]; PtA15_9A332 [WAQ88206.1]; PtA15_8A628 [WAQ87722.1]; PtA15_6A96 [WAQ85468.1]
GH5+GH5 (2): PtB15_6B702 [WAR55958.1]; PtA15_6A696 (fragment) [WAQ86066.1]
GH7 (13): PtA15_16A182 [WAQ92276.1]; PtA15_12A149 [WAQ90163.1]; PtA15_17A246 (fragment) [WAQ92764.1]; PtA15_12A147 [WAQ90161.1]; PtA15_16A181 [WAQ92275.1]; PtA15_16A183 [WAQ92277.1]; PtB15_16B173 [WAR64014.1]; PtB15_16B174 [WAR64015.1]; PtB15_17B262 (fragment) [WAR63661.1]; PtB15_12B138 [WAR61453.1]; PtB15_12B136 [WAR61451.1]; PtA15_1A670 [WAQ81330.1]; PtB15_1B647 [WAR52207.1]
GH10 (8): PtB15_7B220 (fragment) [WAR56372.1]; PtB15_9B663 [WAR60724.1]; PtA15_3A46 (fragment) [WAQ82683.1]; PtA15_3A19 (fragment) [WAQ82656.1]; PtB15_3B35 (fragment) [WAR53527.1]; PtB15_3B10 [WAR53502.1]; PtA15_7A225 [WAQ86499.1]; PtA15_9A674 [WAQ88547.1]
GH12 (4): PtA15_12A50 [WAQ90065.1]; PtA15_12A25 [WAQ90040.1]; PtB15_12B36 [WAR61351.1]; PtB15_12B24 [WAR61339.1]
GH13 (4): PtA15_3A342 (fragment) [WAQ82976.1]; PtA15_4A58 [WAQ83610.1]; PtA15_3A343 (fragment) [WAQ82977.1]; PtB15_3B310 [WAR53801.1]
GH13+GH133 (2): PtB15_9B409 [WAR60470.1]; PtA15_9A424 [WAQ88297.1]
GH13+GT5 (4): PtA15_13A37 [WAQ90638.1]; PtB15_7B272 [WAR56423.1]; PtB15_13B38 [WAR60793.1]; PtA15_7A287 [WAQ86561.1]
GH15 (6): PtB15_10B315 [WAR58973.1]; PtB15_6B726 [WAR55982.1]; PtA15_2A881 [WAQ82564.1]; PtB15_2B846 [WAR53415.1]; PtA15_10A345 [WAQ88922.1]; PtA15_6A723 (fragment) [WAQ86093.1]
GH16 (16): PtA15_16A247 [WAQ92341.1]; PtB15_7B143 [WAR56297.1]; PtB15_8B728 [WAR57675.1]; PtB15_5B695 [WAR58461.1]; PtB15_10B12 [WAR58674.1]; PtB15_9B621 [WAR60682.1]; PtB15_16B233 [WAR64073.1]; PtA15_2A565 (fragment) [WAQ82248.1]; PtA15_2A563 [WAQ82246.1]; PtA15_2A585 [WAQ82268.1]; PtB15_2B530 (fragment) [WAR53099.1]; PtA15_8A709 [WAQ87802.1]; PtA15_7A139 [WAQ86413.1]; PtA15_9A632 (fragment) [WAQ88505.1]; PtA15_10A11 [WAQ88592.1]; PtA15_5A695 [WAQ85121.1]
GH17 (4): PtB15_8B77 [WAR57033.1]; PtA15_2A692 [WAQ82375.1]; PtB15_2B662 [WAR53231.1]; PtA15_8A85 (fragment) [WAQ87184.1]
GH18 (37): PtA15_15A42 [WAQ91653.1]; PtA15_15A41 [WAQ91652.1]; PtA15_15A56 (fragment) [WAQ91666.1]; PtA15_15A255 [WAQ91863.1]; PtA15_15A58 [WAQ91668.1]; PtB15_6B553 [WAR55810.1]; PtB15_6B730 [WAR55986.1]; PtB15_8B775 [WAR57722.1]; PtB15_5B51 [WAR57821.1]; PtB15_9B158 (fragment) [WAR60221.1]; PtB15_9B90 [WAR60153.1]; PtB15_15B52 [WAR62467.1]; PtB15_15B247 [WAR62660.1]; PtB15_15B50 [WAR62465.1]; PtB15_9B157 [WAR60220.1]; PtB15_15B35 [WAR62451.1]; PtB15_9B159 (fragment) [WAR60222.1]; PtB15_15B36 [WAR62452.1]; PtB15_9B383 [WAR60444.1]; PtA15_2A711 [WAQ82394.1]; PtA15_2A522 [WAQ82205.1]; PtA15_2A780 (fragment) [WAQ82463.1]; PtA15_5A51 [WAQ84481.1]; PtA15_1A908 [WAQ81566.1]; PtA15_2A519 [WAQ82202.1]; PtB15_2B746 (fragment) [WAR53315.1]; PtB15_2B682 [WAR53251.1]; PtB15_1B895 (fragment) [WAR52453.1]; PtB15_2B488 [WAR53059.1]; PtB15_2B490 [WAR53061.1]; PtA15_9A151 [WAQ88026.1]; PtA15_9A87 [WAQ87963.1]; PtA15_8A751 [WAQ87844.1]; PtA15_6A727 (fragment) [WAQ86097.1]; PtA15_6A545 [WAQ85916.1]; PtA15_9A150 [WAQ88025.1]; PtA15_9A398 [WAQ88271.1]
GH20 (4): PtA15_14A315 (fragment) [WAQ91431.1]; PtB15_14B328 (fragment) [WAR62233.1]; PtA15_4A177 [WAQ83729.1]; PtB15_4B187 [WAR54570.1]
GH23 (2): PtA15_13A448 [WAQ91048.1]; PtB15_13B493 [WAR61241.1]
GH26 (24): PtA15_13A382 [WAQ90982.1]; PtA15_14A473 [WAQ91589.1]; PtA15_13A221 [WAQ90822.1]; PtB15_6B546 [WAR55803.1]; PtB15_7B141 [WAR56295.1]; PtB15_5B530 (fragment) [WAR58296.1]; PtB15_5B581 [WAR58347.1]; PtB15_7B791 (fragment) [WAR56938.1]; PtB15_9B305 (fragment) [WAR60366.1]; PtB15_9B125 [WAR60188.1]; PtB15_14B491 [WAR62396.1]; PtB15_13B262 [WAR61011.1]; PtB15_13B422 (fragment) [WAR61170.1]; PtA15_4A99 [WAQ83651.1]; PtA15_2A782 [WAQ82465.1]; PtB15_4B110 [WAR54493.1]; PtB15_2B748 [WAR53317.1]; PtA15_7A137 (PtGH26_1) [WAQ86411.1]; PtA15_5A534 (fragment) [WAQ84961.1]; PtA15_9A303 (fragment) [WAQ88178.1]; PtA15_7A810 [WAQ87080.1]; PtA15_5A582 [WAQ85009.1]; PtA15_6A538 [WAQ85909.1]; PtA15_9A120 [WAQ87995.1]
GH27 (13): PtA15_10A666 [WAQ89242.1]; PtA15_18A192 (fragment) [WAQ93134.1]; PtA15_10A652 [WAQ89228.1]; PtB15_10B400 [WAR59058.1]; PtB15_7B692 [WAR56841.1]; PtB15_10B636 [WAR59294.1]; PtB15_18B201 [WAR63119.1]; PtA15_3A75 [WAQ82711.1]; PtA15_2A126 [WAQ81814.1]; PtB15_2B128 [WAR52703.1]; PtB15_3B61 [WAR53553.1]; PtA15_7A709 [WAQ86980.1]; PtA15_10A424 [WAQ89001.1]
GH27+CBM35 (7): PtA15_11A33 [WAQ89346.1]; PtA15_10A650 [WAQ89226.1]; PtA15_13A420 [WAQ91020.1]; PtB15_11B35 [WAR59395.1]; PtB15_10B624 [WAR59282.1]; PtB15_10B622 [WAR59280.1]; PtB15_13B465 [WAR61213.1]
GH28 (2): PtB15_7B746 [WAR56894.1]; PtA15_7A767 [WAQ87038.1]
GH31 (6): PtA15_10A687 [WAQ89263.1]; PtA15_18A199 [WAQ93141.1]; PtB15_10B656 [WAR59314.1]; PtB15_18B207 [WAR63125.1]; PtA15_3A413 [WAQ83047.1]; PtB15_3B389 [WAR53880.1]
GH32 (4): PtA15_11A614 [WAQ89922.1]; PtB15_11B609 [WAR59968.1]; PtA15_3A788 [WAQ83418.1]; PtB15_3B772 [WAR54258.1]
GH35 (2): PtA15_2A579 [WAQ82262.1]; PtB15_2B547 [WAR53116.1]
GH36 (2): PtB15_5B169 (fragment) [WAR57939.1]; PtA15_5A162 [WAQ84589.1]
GH37 (4): PtB15_9B475 [WAR60536.1]; PtA15_2A150 [WAQ81838.1]; PtB15_2B151 [WAR52726.1]; PtA15_9A485 [WAQ88358.1]
GH38 (2): PtA15_1A602 [WAQ81262.1]; PtB15_1B591 [WAR52152.1]
GH43 (1): PtA15_1A959 (fragment) [WAQ81617.1]
GH43+CBM32 (3): PtB15_7B149 [WAR56303.1]; PtB15_1B947 (fragment) [WAR52505.1]; PtA15_7A147 [WAQ86421.1]
GH45 (2): PtA15_12A257 [WAQ90269.1]; PtB15_12B267 (fragment) [WAR61577.1]
GH47 (20): PtA15_16A264 [WAQ92358.1]; PtA15_12A504 [WAQ90514.1]; PtA15_18A282 [WAQ93224.1]; PtA15_16A265 [WAQ92359.1]; PtB15_8B722 (fragment) [WAR57669.1]; PtB15_8B531 [WAR57482.1]; PtB15_8B26 (fragment) [WAR56982.1]; PtB15_8B666 (fragment) [WAR57614.1]; PtB15_12B524 [WAR61832.1]; PtB15_18B283 [WAR63201.1]; PtB15_16B252 [WAR64092.1]; PtB15_16B251 [WAR64091.1]; PtB15_15B296 (fragment) [WAR62709.1]; PtA15_2A412 [WAQ82099.1]; PtA15_3A592 [WAQ83223.1]; PtB15_2B390 [WAR52962.1]; PtB15_3B582 [WAR54072.1]; PtA15_8A640 (fragment) [WAQ87734.1]; PtA15_8A531 [WAQ87626.1]; PtA15_8A702 (fragment) [WAQ87795.1]
GH63 (2): PtB15_10B505 [WAR59163.1]; PtA15_10A529 [WAQ89105.1]
GH65 (2): PtB15_6B317 [WAR55576.1]; PtA15_6A330 [WAQ85702.1]
GH71 (8): PtB15_8B265 [WAR57218.1]; PtB15_8B468 [WAR57421.1]; PtA15_1A152 [WAQ80814.1]; PtA15_1A147 [WAQ80809.1]; PtB15_1B141 [WAR51705.1]; PtB15_1B136 [WAR51700.1]; PtA15_8A476 [WAQ87572.1]; PtA15_8A271 [WAQ87367.1]
GH72+CBM43 (2): PtA15_17A165 (fragment) [WAQ92683.1]; PtB15_17B176 (fragment) [WAR63576.1]
GH76 (12): PtA15_3A577 [WAQ83208.1]; PtA15_3A647 [WAQ83278.1]; PtA15_3A597 (fragment) [WAQ83228.1]; PtA15_3A519 [WAQ83152.1]; PtA15_3A574 [WAQ83205.1]; PtA15_3A520 (fragment) [WAQ83153.1]; PtB15_3B502 (fragment) [WAR53992.1]; PtB15_3B587 (fragment) [WAR54077.1]; PtB15_3B501 [WAR53991.1]; PtB15_3B565 (fragment) [WAR54055.1]; PtB15_3B638 [WAR54126.1]; PtB15_3B562 [WAR54052.1]
GH81 (2): PtA15_2A425 (fragment) [WAQ82112.1]; PtB15_2B403 (fragment) [WAR52975.1]
GH85 (2): PtA15_4A877 (fragment) [WAQ84424.1]; PtB15_4B875 (fragment) [WAR55255.1]
GH125 (2): PtA15_1A348 [WAQ81010.1]; PtB15_1B336 [WAR51899.1]
GH152 (11): PtA15_17A186 (fragment) [WAQ92704.1]; PtB15_5B870 (fragment) [WAR58635.1]; PtB15_17B194 (fragment) [WAR63594.1]; PtB15_17B197 (fragment) [WAR63597.1]; PtA15_1A721 [WAQ81380.1]; PtA15_4A592 [WAQ84141.1]; PtA15_1A723 (fragment) [WAQ81382.1]; PtB15_1B705 [WAR52264.1]; PtB15_4B593 [WAR54975.1]; PtB15_1B707 (fragment) [WAR52266.1]; PtA15_5A921 (fragment) [WAQ85346.1]
GHnc (17): PtA15_14A352 [WAQ91468.1]; PtB15_10B173 [WAR58834.1]; PtB15_10B259 [WAR58919.1]; PtB15_6B639 [WAR55895.1]; PtB15_7B430 [WAR56581.1]; PtB15_14B376 [WAR62281.1]; PtA15_1A25 [WAQ80687.1]; PtA15_1A156 (fragment) [WAQ80818.1]; PtA15_1A268 (fragment) [WAQ80930.1]; PtA15_1A133 (fragment) [WAQ80795.1]; PtB15_1B14 [WAR51578.1]; PtB15_1B144 [WAR51708.1]; PtB15_1B125 (fragment) [WAR51689.1]; PtB15_1B261 [WAR51825.1]; PtA15_10A282 [WAQ88861.1]; PtA15_10A191 [WAQ88772.1]; PtA15_7A446 [WAQ86718.1]
GT1 (19): PtA15_13A435 (fragment) [WAQ91035.1]; PtA15_13A436 (fragment) [WAQ91036.1]; PtA15_17A274 [WAQ92792.1]; PtA15_17A298 [WAQ92816.1]; PtA15_10A639 (fragment) [WAQ89215.1]; PtB15_8B90 (fragment) [WAR57046.1]; PtB15_5B577 [WAR58343.1]; PtB15_10B609 (fragment) [WAR59267.1]; PtB15_5B560 [WAR58326.1]; PtB15_13B481 (fragment) [WAR61229.1]; PtB15_17B296 (fragment) [WAR63695.1]; PtB15_17B297 (fragment) [WAR63696.1]; PtA15_1A176 (fragment) [WAQ80838.1]; PtA15_1A906 [WAQ81564.1]; PtB15_1B535 (fragment) [WAR52096.1]; PtB15_1B164 (fragment) [WAR51728.1]; PtB15_1B893 (fragment) [WAR52451.1]; PtA15_5A578 [WAQ85005.1]; PtA15_5A563 [WAQ84990.1]
GT2 (45): PtA15_11A66 [WAQ89379.1]; PtA15_18A101 [WAQ93045.1]; PtA15_12A294 (fragment) [WAQ90306.1]; PtA15_16A101 (fragment) [WAQ92195.1]; PtB15_5B561 (fragment) [WAR58327.1]; PtB15_5B244 [WAR58014.1]; PtB15_8B679 [WAR57627.1]; PtB15_11B372 (fragment) [WAR59732.1]; PtB15_10B5 [WAR58667.1]; PtB15_8B519 [WAR57470.1]; PtB15_7B685 [WAR56834.1]; PtB15_5B885 [WAR58650.1]; PtB15_10B10 [WAR58672.1]; PtB15_11B68 [WAR59428.1]; PtB15_18B107 [WAR63025.1]; PtB15_18B399 (fragment) [WAR63316.1]; PtB15_16B219 (fragment) [WAR64060.1]; PtB15_16B98 (fragment) [WAR63939.1]; PtB15_9B179 [WAR60242.1]; PtB15_9B190 [WAR60253.1]; PtB15_12B303 (fragment) [WAR61613.1]; PtB15_15B287 (fragment) [WAR62700.1]; PtA15_4A731 [WAQ84278.1]; PtA15_1A266 (fragment) [WAQ80928.1]; PtA15_5A241 [WAQ84668.1]; PtA15_2A853 [WAQ82536.1]; PtA15_1A265 (fragment) [WAQ80927.1]; PtA15_1A970 [WAQ81628.1]; PtB15_4B714 [WAR55094.1]; PtB15_1B958 [WAR52516.1]; PtB15_6B8 (fragment) [WAR55269.1]; PtB15_6B22 (fragment) [WAR55283.1]; PtB15_2B461 (fragment) [WAR53033.1]; PtB15_1B259 (fragment) [WAR51823.1]; PtB15_2B818 [WAR53387.1]; PtA15_8A520 [WAQ87615.1]; PtA15_9A191 [WAQ88066.1]; PtA15_6A22 (fragment) [WAQ85394.1]; PtA15_7A701 (fragment) [WAQ86972.1]; PtA15_5A934 [WAQ85359.1]; PtA15_9A173 [WAQ88048.1]; PtA15_5A564 (fragment) [WAQ84991.1]; PtA15_8A653 (fragment) [WAQ87747.1]; PtA15_10A4 [WAQ88585.1]; PtA15_10A9 [WAQ88590.1]
GT3 (12): PtA15_16A177 (fragment) [WAQ92271.1]; PtA15_16A176 (fragment) [WAQ92270.1]; PtA15_13A488 [WAQ91087.1]; PtA15_15A353 (fragment) [WAQ91960.1]; PtB15_10B100 (fragment) [WAR58761.1]; PtB15_16B168 (fragment) [WAR64009.1]; PtB15_9B225 (fragment) [WAR60288.1]; PtB15_15B353 (fragment) [WAR62765.1]; PtB15_13B531 [WAR61276.1]; PtB15_16B169 (fragment) [WAR64010.1]; PtA15_10A102 (fragment) [WAQ88683.1]; PtA15_9A224 (fragment) [WAQ88099.1]
GT4 (6): PtA15_10A663 [WAQ89239.1]; PtB15_10B633 (fragment) [WAR59291.1]; PtA15_1A793 [WAQ81452.1]; PtB15_1B775 [WAR52334.1]; PtB15_6B90 [WAR55350.1]; PtA15_6A95 [WAQ85467.1]
GT5 (2): PtB15_7B554 [WAR56704.1]; PtA15_7A565 [WAQ86836.1]
GT8 (2): PtA15_3A860 [WAQ83489.1]; PtB15_3B842 [WAR54328.1]
GT10 (2): PtA15_13A110 (fragment) [WAQ90711.1]; PtB15_13B148 (fragment) [WAR60899.1]
GT15 (8): PtA15_13A247 [WAQ90848.1]; PtA15_17A199 (fragment) [WAQ92717.1]; PtB15_17B214 (fragment) [WAR63614.1]; PtB15_13B288 (fragment) [WAR61037.1]; PtA15_1A646 (fragment) [WAQ81306.1]; PtA15_3A375 (fragment) [WAQ83009.1]; PtA15_1A644 (fragment) [WAQ81304.1]; PtB15_3B347 (fragment) [WAR53838.1]
GT20 (4): PtA15_12A211 (fragment) [WAQ90224.1]; PtB15_8B290 [WAR57243.1]; PtB15_12B215 (fragment) [WAR61527.1]; PtA15_8A293 [WAQ87389.1]
GT21 (2): PtB15_7B633 [WAR56783.1]; PtA15_7A643 [WAQ86914.1]
GT22 (8): PtA15_10A674 [WAQ89250.1]; PtB15_10B644 [WAR59302.1]; PtB15_8B376 [WAR57329.1]; PtB15_9B551 (fragment) [WAR60612.1]; PtA15_3A633 [WAQ83264.1]; PtB15_3B622 [WAR54111.1]; PtA15_9A564 [WAQ88437.1]; PtA15_8A376 [WAQ87472.1]
GT24 (2): PtA15_14A294 (fragment) [WAQ91410.1]; PtB15_14B305 (fragment) [WAR62210.1]
GT25 (3): PtB15_10B208 [WAR58869.1]; PtA15_10A390 [WAQ88967.1]; PtA15_10A230 [WAQ88810.1]
GT31 (10): PtA15_10A678 (fragment) [WAQ89254.1]; PtB15_7B87 [WAR56242.1]; PtB15_10B648 (fragment) [WAR59306.1]; PtB15_7B755 (fragment) [WAR56902.1]; PtB15_9B212 [WAR60275.1]; PtB15_9B222 [WAR60285.1]; PtA15_9A212 [WAQ88087.1]; PtA15_7A775 [WAQ87046.1]; PtA15_9A221 [WAQ88096.1]; PtA15_7A90 [WAQ86364.1]
GT32 (4): PtA15_16A5 [WAQ92100.1]; PtB15_16B5 [WAR63846.1]; PtA15_4A344 [WAQ83895.1]; PtB15_4B356 [WAR54739.1]
GT33 (2): PtA15_17A146 [WAQ92664.1]; PtB15_17B159 [WAR63559.1]
GT39 (6): PtB15_6B651 [WAR55907.1]; PtB15_5B112 [WAR57882.1]; PtA15_5A109 [WAQ84539.1]; PtA15_2A29 [WAQ81718.1]; PtB15_2B30 [WAR52606.1]; PtA15_6A642 [WAQ86012.1]
GT41 (2): PtA15_3A684 [WAQ83315.1]; PtB15_3B678 (fragment) [WAR54165.1]
GT43 (4): PtA15_18A86 [WAQ93030.1]; PtB15_18B94 [WAR63012.1]; PtA15_3A868 [WAQ83497.1]; PtB15_3B850 [WAR54336.1]
GT48 (2): PtA15_1A131 (fragment) [WAQ80793.1]; PtB15_1B123 (fragment) [WAR51687.1]
GT49 (3): PtB15_5B829 [WAR58595.1]; PtA15_4A672 (fragment) [WAQ84220.1]; PtA15_5A873 [WAQ85298.1]
GT50 (4): PtB15_9B578 [WAR60639.1]; PtA15_1A747 [WAQ81406.1]; PtB15_1B728 [WAR52287.1]; PtA15_9A589 [WAQ88462.1]
GT57 (4): PtA15_4A146 [WAQ83698.1]; PtB15_6B310 (fragment) [WAR55569.1]; PtB15_4B162 [WAR54545.1]; PtA15_6A323 (fragment) [WAQ85695.1]
GT58 (2): PtB15_9B574 [WAR60635.1]; PtA15_9A585 [WAQ88458.1]
GT59 (2): PtB15_6B359 [WAR55616.1]; PtA15_6A372 [WAQ85743.1]
GT66 (2): PtA15_2A541 [WAQ82224.1]; PtB15_2B508 [WAR53078.1]
GT69 (13): PtB15_10B171 [WAR58832.1]; PtB15_10B517 (fragment) [WAR59175.1]; PtB15_5B698 (fragment) [WAR58464.1]; PtB15_11B295 (fragment) [WAR59655.1]; PtB15_10B378 (fragment) [WAR59036.1]; PtB15_17B167 (fragment) [WAR63567.1]; PtB15_18B402 (fragment) [WAR63319.1]; PtB15_14B264 (fragment) [WAR62170.1]; PtB15_15B110 (fragment) [WAR62525.1]; PtB15_2B768 (fragment) [WAR53337.1]; PtB15_4B666 (fragment) [WAR55047.1]; PtA15_10A189 [WAQ88770.1]; PtA15_10A401 (fragment) [WAQ88978.1]
GT71 (2): PtB15_6B275 [WAR55534.1]; PtA15_6A282 [WAQ85654.1]
GT76 (2): PtB15_8B638 (fragment) [WAR57586.1]; PtA15_8A611 (fragment) [WAQ87705.1]
GT90 (14): PtA15_12A547 [WAQ90557.1]; PtB15_10B4 [WAR58666.1]; PtB15_10B532 [WAR59190.1]; PtB15_10B79 (fragment) [WAR58740.1]; PtB15_12B562 [WAR61870.1]; PtA15_3A137 [WAQ82773.1]; PtA15_4A386 [WAQ83936.1]; PtB15_4B400 [WAR54782.1]; PtB15_6B535 [WAR55792.1]; PtB15_3B120 [WAR53612.1]; PtA15_10A555 [WAQ89131.1]; PtA15_10A82 (fragment) [WAQ88663.1]; PtA15_10A3 [WAQ88584.1]; PtA15_6A527 [WAQ85898.1]
GT139 (4): PtB15_16B123 [WAR63964.1]; PtB15_2B498 [WAR53068.1]; PtA15_2A530 (fragment) [WAQ82213.1]; PtA15_16A126 (fragment) [WAQ92220.1]
GTnc (5): PtA15_11A611 [WAQ89919.1]; PtB15_10B364 (fragment) [WAR59022.1]; PtB15_11B606 [WAR59965.1]; PtA15_1A250 [WAQ80912.1]; PtB15_1B243 [WAR51807.1]
PL1 (10): PtB15_6B729 (fragment) [WAR55985.1]; PtB15_7B466 (fragment) [WAR56617.1]; PtB15_9B548 [WAR60609.1]; PtA15_4A761 (fragment) [WAQ84308.1]; PtA15_2A368 [WAQ82055.1]; PtB15_2B351 [WAR52923.1]; PtB15_4B748 (fragment) [WAR55128.1]; PtA15_6A726 (fragment) [WAQ86096.1]; PtA15_7A476 [WAQ86748.1]; PtA15_9A559 [WAQ88432.1]
PL14 (1): PtA15_2A604 [WAQ82287.1]
PL35 (3): PtB15_10B355 [WAR59013.1]; PtB15_8B124 (fragment) [WAR57079.1]; PtA15_10A383 [WAQ88960.1]
CE4 (30): PtA15_11A516 [WAQ89825.1]; PtA15_11A517 (fragment) [WAQ89826.1]; PtA15_13A419 [WAQ91019.1]; PtA15_11A437 [WAQ89746.1]; PtA15_18A173 (fragment) [WAQ93115.1]; PtA15_11A16 (fragment) [WAQ89329.1]; PtA15_13A57 [WAQ90658.1]; PtA15_13A58 [WAQ90659.1]; PtB15_11B509 [WAR59868.1]; PtB15_11B18 (fragment) [WAR59378.1]; PtB15_7B571 [WAR56721.1]; PtB15_11B436 [WAR59795.1]; PtB15_11B510 (fragment) [WAR59869.1]; PtB15_5B238 [WAR58008.1]; PtB15_10B170 (fragment) [WAR58831.1]; PtB15_9B118 [WAR60181.1]; PtB15_18B174 (fragment) [WAR63092.1]; PtB15_13B462 [WAR61210.1]; PtB15_9B172 (fragment) [WAR60235.1]; PtB15_13B59 [WAR60813.1]; PtB15_13B60 [WAR60814.1]; PtA15_5A235 [WAQ84662.1]; PtA15_4A428 [WAQ83977.1]; PtA15_4A586 [WAQ84135.1]; PtB15_4B584 [WAR54966.1]; PtB15_4B445 [WAR54827.1]; PtA15_10A188 (fragment) [WAQ88769.1]; PtA15_9A112 [WAQ87987.1]; PtA15_7A579 [WAQ86850.1]; PtA15_9A164 (fragment) [WAQ88039.1]
CE5 (10): PtA15_12A129 [WAQ90143.1]; PtA15_13A481 (fragment) [WAQ91080.1]; PtB15_7B246 (fragment) [WAR56398.1]; PtB15_12B151 [WAR61466.1]; PtB15_12B115 [WAR61430.1]; PtA15_2A363 [WAQ82050.1]; PtB15_2B347 [WAR52919.1]; PtB15_6B517 [WAR55774.1]; PtA15_7A256 (fragment) [WAQ86530.1]; PtA15_6A510 [WAQ85881.1]
CE8 (12): PtA15_12A347 [WAQ90358.1]; PtB15_9B384 [WAR60445.1]; PtB15_12B366 [WAR61676.1]; PtA15_3A721 [WAQ83351.1]; PtA15_3A733 [WAQ83363.1]; PtA15_4A100 [WAQ83652.1]; PtA15_3A722 (fragment) [WAQ83352.1]; PtB15_3B711 [WAR54198.1]; PtB15_4B111 [WAR54494.1]; PtB15_3B712 (fragment) [WAR54199.1]; PtB15_3B723 [WAR54210.1]; PtA15_9A399 [WAQ88272.1]
CEnc (7): PtA15_14A130 [WAQ91248.1]; PtA15_16A428 [WAQ92519.1]; PtB15_8B474 [WAR57427.1]; PtB15_14B144 [WAR62050.1]; PtB15_6B515 [WAR55772.1]; PtA15_8A482 [WAQ87578.1]; PtA15_6A508 [WAQ85879.1]
AA1 (26): PtA15_12A19 [WAQ90034.1]; PtA15_18A81 [WAQ93025.1]; PtA15_12A99 [WAQ90114.1]; PtA15_12A23 (fragment) [WAQ90038.1]; PtA15_12A86 [WAQ90101.1]; PtB15_5B255 [WAR58024.1]; PtB15_14B486 (fragment) [WAR62391.1]; PtB15_12B18 [WAR61333.1]; PtB15_12B85 [WAR61400.1]; PtB15_12B74 [WAR61389.1]; PtB15_9B140 (fragment) [WAR60203.1]; PtB15_18B89 [WAR63007.1]; PtB15_9B676 (fragment) [WAR60737.1]; PtB15_9B141 (fragment) [WAR60204.1]; PtA15_5A252 [WAQ84679.1]; PtA15_3A178 [WAQ82814.1]; PtA15_2A196 (fragment) [WAQ81883.1]; PtA15_1A169 [WAQ80831.1]; PtA15_3A698 (fragment) [WAQ83329.1]; PtB15_3B692 [WAR54179.1]; PtB15_1B157 [WAR51721.1]; PtB15_3B164 [WAR53656.1]; PtB15_6B178 (fragment) [WAR55437.1]; PtA15_9A689 [WAQ88562.1]; PtA15_9A134 (fragment) [WAQ88009.1]; PtA15_9A133 (fragment) [WAQ88008.1]
AA2 (4): PtA15_12A115 (fragment) [WAQ90129.1]; PtB15_12B99 (fragment) [WAR61414.1]; PtB15_9B220 (fragment) [WAR60283.1]; PtA15_9A219 (fragment) [WAQ88094.1]
AA3 (17): PtA15_11A32 [WAQ89345.1]; PtB15_11B34 [WAR59394.1]; PtB15_6B809 (fragment) [WAR56065.1]; PtB15_6B739 [WAR55995.1]; PtB15_6B740 [WAR55996.1]; PtB15_5B459 [WAR58227.1]; PtB15_5B445 (fragment) [WAR58213.1]; PtB15_5B458 [WAR58226.1]; PtB15_9B613 [WAR60674.1]; PtA15_5A451 [WAQ84878.1]; PtA15_5A438 (fragment) [WAQ84865.1]; PtA15_5A453 [WAQ84880.1]; PtB15_6B169 [WAR55428.1]; PtA15_6A170 [WAQ85542.1]; PtA15_6A739 [WAQ86109.1]; PtA15_6A738 [WAQ86108.1]; PtA15_9A626 [WAQ88499.1]
AA5 (12): PtA15_13A124 [WAQ90725.1]; PtB15_8B710 [WAR57657.1]; PtB15_5B245 (fragment) [WAR58015.1]; PtB15_8B691 [WAR57638.1]; PtB15_8B42 [WAR56998.1]; PtB15_13B161 [WAR60912.1]; PtA15_3A827 [WAQ83456.1]; PtA15_5A243 (fragment) [WAQ84670.1]; PtB15_3B808 [WAR54294.1]; PtA15_8A37 [WAQ87136.1]; PtA15_8A665 [WAQ87759.1]; PtA15_8A683 [WAQ87777.1]
AA6 (2): PtA15_18A78 [WAQ93022.1]; PtB15_18B86 [WAR63004.1]
AA7 (8): PtB15_7B578 (fragment) [WAR56728.1]; PtA15_2A392 [WAQ82079.1]; PtA15_4A277 [WAQ83828.1]; PtB15_2B371 [WAR52943.1]; PtB15_2B370 [WAR52942.1]; PtB15_4B288 [WAR54671.1]; PtB15_4B287 (fragment) [WAR54670.1]; PtA15_7A589 [WAQ86860.1]
AA9 (7): PtA15_11A104 [WAQ89416.1]; PtA15_11A607 [WAQ89915.1]; PtB15_11B113 (fragment) [WAR59473.1]; PtB15_11B602 [WAR59961.1]; PtA15_1A3 [WAQ80665.1]; PtB15_6B455 (fragment) [WAR55712.1]; PtA15_6A454 [WAQ85825.1]
AAnc (1): PtB15_5B756 [WAR58522.1]
CBM12 (2): PtA15_2A193 [WAQ81880.1]; PtB15_2B192 [WAR52767.1]
CBM13 (2): PtA15_15A21 [WAQ91632.1]; PtB15_15B15 [WAR62431.1]
CBM21 (2): PtB15_7B276 (fragment) [WAR56427.1]; PtA15_7A291 [WAQ86565.1]
CBM48 (4): PtA15_18A176 [WAQ93118.1]; PtB15_18B180 [WAR63098.1]; PtA15_3A642 (fragment) [WAQ83273.1]; PtB15_3B633 (fragment) [WAR54121.1]
CBM48+GH13 (1): PtB15_4B62 [WAR54445.1]
CBM50 (2): PtA15_12A329 [WAQ90340.1]; PtB15_12B345 [WAR61655.1]
CBM63 (10): PtA15_13A79 [WAQ90680.1]; PtA15_13A85 [WAQ90686.1]; PtA15_12A459 [WAQ90470.1]; PtB15_5B309 [WAR58077.1]; PtB15_8B79 (fragment) [WAR57035.1]; PtB15_12B477 [WAR61787.1]; PtB15_13B88 [WAR60842.1]; PtB15_13B81 (fragment) [WAR60835.1]; PtA15_5A306 [WAQ84733.1]; PtA15_8A89 [WAQ87188.1]

Name of this entry: Puccinia triticina Pt15.